Thiamine diphosphate biosynthesis in Alkalidesulfovibrio alkalitolerans DSM 16529

Class: Cofactor biosynthesis. Proteins placed by automatic annotation (unreviewed entries).

Sub-pathway: 4-methyl-5-(2-phosphoethyl)-thiazole from 5-(2-hydroxyethyl)-4-methylthiazole
Step 1 of 1: hydroxyethylthiazole kinase (EC 2.7.1.50). Genes: thiM (dsat_0436, S7T8Z6)
  5-(2-hydroxyethyl)-4-methylthiazole + ATP = 4-methyl-5-(2-phosphooxyethyl)-thiazole + ADP + H(+) [RHEA:24212]

Sub-pathway: thiamine phosphate from 4-amino-2-methyl-5-diphosphomethylpyrimidine and 4-methyl-5-(2-phosphoethyl)-thiazole
Step 1 of 1: thiamine phosphate synthase (EC 2.5.1.3). Genes: thiE (dsat_2562, S7UR50)
  4-methyl-5-(2-phosphooxyethyl)-thiazole + 4-amino-2-methyl-5-(diphosphooxymethyl)pyrimidine + H(+) = thiamine phosphate + diphosphate [RHEA:22328]
  2-[(2R,5Z)-2-carboxy-4-methylthiazol-5(2H)-ylidene]ethyl phosphate + 4-amino-2-methyl-5-(diphosphooxymethyl)pyrimidine + 2 H(+) = thiamine phosphate + CO2 + diphosphate [RHEA:47844]
  2-(2-carboxy-4-methylthiazol-5-yl)ethyl phosphate + 4-amino-2-methyl-5-(diphosphooxymethyl)pyrimidine + 2 H(+) = thiamine phosphate + CO2 + diphosphate [RHEA:47848]

Sub-pathway: thiamine diphosphate from thiamine phosphate
Step 1 of 1: thiamine-phosphate kinase (EC 2.7.4.16). Genes: thiL (dsat_0726, S7UEX9)
  thiamine phosphate + ATP = thiamine diphosphate + ADP [RHEA:15913]

Not placed at a step:
Member: sulfide-dependent adenosine diphosphate thiazole synthase (EC 2.4.2.59). Genes: thi4 (dsat_2219, S7UT70)
  hydrogen sulfide + glycine + NAD(+) = ADP-5-ethyl-4-methylthiazole-2-carboxylate + nicotinamide + 3 H2O + H(+) [RHEA:55704]
Other members. Genes: dsat_2298 (S7TEC8)
